Glycosaminoglycan degradation - Drosophila navojoa
KEGG pathway dnv00531
Organism: Drosophila navojoa (Eukaryotes > Animals > Insects > Diptera)
Genes are placed on KEGG's reference pathway by orthology. The organism may not use every step.
Class: Metabolism > Glycan biosynthesis and metabolism

## Heparan sulfate degradation (module M00078, partly present)
1. Heparan sulfate <=> (GlcA)2 (GlcN)1 (GlcNAc)1 (LIdoA)1 (S)4. Reaction R07811. No gene is listed for this step.
2. (GlcA)2 (GlcN)1 (GlcNAc)1 (LIdoA)1 (S)4 => (GlcA)2 (GlcN)1 (GlcNAc)1 (LIdoA)1 (S)3. G13034 + H2O <=> G13035 + Sulfate (R07812, EC 3.1.6.13). Catalysed by iduronate 2-sulfatase: Ids (108650413).
3. (GlcA)2 (GlcN)1 (GlcNAc)1 (LIdoA)1 (S)3 => (GlcA)2 (GlcN)1 (GlcNAc)1 (S)3. G13035 + H2O <=> G13036 + L-Iduronic acid (R07813, EC 3.2.1.76). Catalysed by L-iduronidase: Idua (115563151).
4. (GlcA)2 (GlcN)1 (GlcNAc)1 (S)3 => (GlcA)2 (GlcN)1 (GlcNAc)1 (S)2. G13036 + H2O <=> G13037 + Sulfate (R07814, EC 3.10.1.1). Catalysed by N-sulfoglucosamine sulfohydrolase: Sgsh (108659592).
5. (GlcA)2 (GlcN)1 (GlcNAc)1 (S)2 => (GlcA)2 (GlcNAc)2 (S)2. Acetyl-CoA + G13037 <=> CoA + G13038 (R07815, EC 2.3.1.78). Catalysed by heparan-alpha-glucosaminide N-acetyltransferase: Hgsnat (108656299).
6. (GlcA)2 (GlcNAc)2 (S)2 => (GlcA)2 (GlcNAc)1 (S)2. G13038 + H2O <=> G13039 + N-Acetyl-D-glucosamine (R07816, EC 3.2.1.50). Catalysed by alpha-N-acetylglucosaminidase: Naglu (108649342).
7. (GlcA)2 (GlcNAc)1 (S)2 => (GlcA)2 (GlcNAc)1 (S)1. Reaction R07817. No gene is listed for this step.
8. (GlcA)2 (GlcNAc)1 (S)1 => (GlcA)1 (GlcNAc)1 (S)1. G13040 + H2O <=> G09660 + D-Glucuronate (R07818, EC 3.2.1.31). Catalysed by beta-glucuronidase: 108653684, 108653685.
9. (GlcA)1 (GlcNAc)1 (S)1 => (GlcA)1 (GlcNAc)1. G09660 + H2O <=> G02632 + Sulfate (R07819, EC 3.1.6.14). Catalysed by N-acetylglucosamine-6-sulfatase: 108655520.

## Keratan sulfate degradation (module M00079, partly present)
1. Keratan sulfate => (Gal)2 (GlcNAc)2 (S)3. Reaction R07805. No gene is listed for this step.
2. (Gal)2 (GlcNAc)2 (S)3 => (Gal)2 (GlcNAc)2 (S)2. Reaction R07806. No gene is listed for this step.
3. (Gal)2 (GlcNAc)2 (S)2 => (Gal)1 (GlcNAc)2 (S)2. G01977 + H2O <=> G13073 + D-Galactose (R07807, EC 3.2.1.23). Catalysed by beta-galactosidase: Ect3 (108656688), Gal (108658218).
4. (Gal)1 (GlcNAc)2 (S)2 => (Gal)1 (GlcNAc)2 (S)1. G13073 + H2O <=> G13074 + Sulfate (R07808, EC 3.1.6.14). Catalysed by N-acetylglucosamine-6-sulfatase: 108655520.
5. (Gal)1 (GlcNAc)2 (S)1 => (Gal)1 (GlcNAc)1 (S)1. G13074 + H2O <=> G01391 + N-Acetyl-D-glucosamine (R07809, EC 3.2.1.52). Catalysed by hexosaminidase: Hexo1 (108650945), Hexo2 (108657090).
* Alternative to steps 4-5: (Gal)1 (GlcNAc)2 (S)2 => (Gal)1 (GlcNAc)1 (S)1. G13073 + H2O <=> G01391 + N-Acetyl-D-glucosamine 6-sulfate (R07810, EC 3.2.1.52). Catalysed by hexosaminidase: Hexo1, Hexo2.

## Dermatan sulfate degradation (module M00076, partly present)
1. Dermatan sulfate => (GalNAc)2 (GlcA)1 (LIdoA)1 (S)3. Reaction R07820. No gene is listed for this step.
2. (GalNAc)2 (GlcA)1 (LIdoA)1 (S)3 => (GalNAc)2 (GlcA)1 (LIdoA)1 (S)2. G13041 + H2O <=> G13042 + Sulfate (R07821, EC 3.1.6.13). Catalysed by iduronate 2-sulfatase: Ids.
3. (GalNAc)2 (GlcA)1 (LIdoA)1 (S)2 => (GalNAc)2 (GlcA)1 (S)2. G13042 + H2O <=> G12336 + L-Iduronic acid (R07822, EC 3.2.1.76). Catalysed by L-iduronidase: Idua.
4. (GalNAc)2 (GlcA)1 (S)2 => (GalNAc)2 (GlcA)1 (S)1. G12336 + H2O <=> G13043 + Sulfate (R07823, EC 3.1.6.12). Catalysed by arylsulfatase B: 108653866.
5. (GalNAc)2 (GlcA)1 (S)1 => DWA-2. Reaction R07824. No gene is listed for this step.

## Further reactions
* (GlcA)2 (GlcNAc)2 => (GlcA)1 (GlcNAc)2. G00526 + H2O <=> G00711 + D-Glucuronate (R10830, EC 3.2.1.31). Catalysed by beta-glucuronidase: 108653684, 108653685.

## Compounds on the reference map, across all species
Dermatan sulfate; Keratan sulfate; Chondroitin 4-sulfate; Heparan sulfate; (GlcA)2 (GlcNAc)2; (GlcA)1 (GlcNAc)2; DWA-2; (Gal)1 (GlcNAc)1 (S)1; (Gal)2 (GlcNAc)2 (S)3; (Gal)2 (GlcNAc)2 (S)2; (GlcA)1 (GlcNAc)1; (GlcA)1 (GlcNAc)1 (S)1; (GlcA)1 (GlcNAc)1; Hyaluronic acid; (GalNAc)2 (GlcA)1 (S)2; (GlcA)2 (GlcN)1 (GlcNAc)1 (LIdoA)1 (S)4; (GlcA)2 (GlcN)1 (GlcNAc)1 (LIdoA)1 (S)3; (GlcA)2 (GlcN)1 (GlcNAc)1 (S)3; (GlcA)2 (GlcN)1 (GlcNAc)1 (S)2; (GlcA)2 (GlcNAc)2 (S)2; (GlcA)2 (GlcNAc)1 (S)2; (GlcA)2 (GlcNAc)1 (S)1; (GalNAc)2 (GlcA)1 (LIdoA)1 (S)3; (GalNAc)2 (GlcA)1 (LIdoA)1 (S)2; (GalNAc)2 (GlcA)1 (S)1; (Gal)1 (GlcNAc)2 (S)2; (Gal)1 (GlcNAc)2 (S)1

## Related pathways
* Glycosaminoglycan biosynthesis - chondroitin sulfate / dermatan sulfate; Glycosaminoglycan biosynthesis - heparan sulfate / heparin
